Gravitropism under normal or artificial gravity environments

Organism: Olea europaea var. sylvestris
Source: Plant Reactome R-OES-9826798; GO: gravitropism (GO:0009630)

Inferred computationally, by protein orthology, from the curated rice pathway; names of forms and residue numbers follow that pathway's proteins.

Parent pathway: Responses to stimuli: abiotic stimuli and stresses
Sub-pathways:
- Regulation of seed germination and coleoptile growth under submergence and normal gravity environment
- Root gravitropism
- Shoot gravitropism: development, growth, and architecture of shoot in response to gravity

Participating genes (sub-pathways included) (266): OE9A000299, OE9A000684, OE9A000852, OE9A000943, OE9A001033, OE9A001997, OE9A002097, OE9A002324, OE9A002833, OE9A003627, OE9A004775, OE9A005125, OE9A005384, OE9A005875, OE9A005998, OE9A006344, OE9A006582, OE9A007595, OE9A008031, OE9A008234, OE9A008733, OE9A009520, OE9A009764, OE9A009812, OE9A009930, OE9A009947, OE9A010220, OE9A011472, OE9A012128, OE9A013812, OE9A015237, OE9A015595, OE9A015836, OE9A016185, OE9A017148, OE9A017345, OE9A018183, OE9A018874, OE9A018884, OE9A019029, OE9A019737, OE9A020135, OE9A021373, OE9A021429, OE9A022346, OE9A022673, OE9A023256, OE9A023478, OE9A023729, OE9A023771, OE9A024240, OE9A024640, OE9A024788, OE9A025682, OE9A025724, OE9A026037, OE9A026706, OE9A026742, OE9A027487, OE9A027801, OE9A028341, OE9A028502, OE9A028516, OE9A029229, OE9A029376, OE9A029726, OE9A029806, OE9A031711, OE9A031978, OE9A032434, OE9A032830, OE9A032959, OE9A033227, OE9A033898, OE9A034041, OE9A034050, OE9A034172, OE9A034303, OE9A035160, OE9A035198, OE9A035286, OE9A035606, OE9A035685, OE9A036288, OE9A036879, OE9A036946, OE9A037502, OE9A037854, OE9A039238, OE9A039686, OE9A040555, OE9A041328, OE9A041857, OE9A041977, OE9A042099, OE9A042373, OE9A042452, OE9A042710, OE9A043466, OE9A044252, OE9A044367, OE9A044974, OE9A045258, OE9A045813, OE9A046042, OE9A046460, OE9A046725, OE9A047454, OE9A047560, OE9A048000, OE9A049795, OE9A050266, OE9A051576, OE9A051952, OE9A051995, OE9A052127, OE9A052195, OE9A052906, OE9A053315, OE9A053558, OE9A053678, OE9A054156, OE9A054446, OE9A054770, OE9A055031, OE9A055286, OE9A055568, OE9A055675, OE9A055690, OE9A056253, OE9A056306, OE9A056829, OE9A058516, OE9A060871, OE9A061192, OE9A061385, OE9A061457, OE9A061516, OE9A061639, OE9A062743, OE9A062775, OE9A063407, OE9A064386, OE9A064932, OE9A064968, OE9A066138, OE9A066408, OE9A066427, OE9A066477, OE9A067471, OE9A068705, OE9A068806, OE9A069176, OE9A071649, OE9A072051, OE9A072315, OE9A073184, OE9A073689, OE9A073704, OE9A073838, OE9A074414, OE9A074716, OE9A075333, OE9A076057, OE9A076151, OE9A076418, OE9A076704, OE9A076953, OE9A077511, OE9A078386, OE9A078633, OE9A078756, OE9A079305, OE9A079391, OE9A079632, OE9A080356, OE9A080640, OE9A080671, OE9A080720, OE9A080959, OE9A081134, OE9A081762, OE9A082544, OE9A082567, OE9A084077, OE9A084209, OE9A085192, OE9A085764, OE9A086519, OE9A086522, OE9A087446, OE9A087605, OE9A088288, OE9A088644, OE9A089248, OE9A089274, OE9A089430, OE9A091202, OE9A091319, OE9A091509, OE9A091888, OE9A092061, OE9A092914, OE9A093699, OE9A093816, OE9A093884, OE9A094143, OE9A095447, OE9A095735, OE9A095886, OE9A096692, OE9A096942, OE9A096960, OE9A097201, OE9A097441, OE9A097669, OE9A098341, OE9A098436, OE9A099378, OE9A099464, OE9A100166, OE9A100254, OE9A100363, OE9A101614, OE9A101676, OE9A102264, OE9A102988, OE9A103159, OE9A103316, OE9A103554, OE9A103759, OE9A103988, OE9A104192, OE9A104265, OE9A104392, OE9A105581, OE9A106086, OE9A106310, OE9A106527, OE9A107004, OE9A107436, OE9A107877, OE9A110117, OE9A110678, OE9A110703, OE9A110924, OE9A111585, OE9A112182, OE9A112598, OE9A113148, OE9A113819, OE9A114387, OE9A115428, OE9A115615, OE9A116349, OE9A116462, OE9A117010, OE9A117341, OE9A117529, OE9A118038, OE9A118644, OE9A118875, OE9A118922, OE9A119988, OE9A120998, OE9A121786
Oryza sativa Japonica Group genes: RBOHE, RBOHF